N(7)-methylguanine-tRNA biosynthesis in Alteromonas pelagimontana

Class: tRNA modification. Proteins placed by automatic annotation (unreviewed entries).

Member: tRNA (guanine(46)-N(7))-methyltransferase (EC 2.1.1.33). Genes: trmB (CA267_011180, A0A6M4MDN7)
  guanosine(46) in tRNA + S-adenosyl-L-methionine = N(7)-methylguanosine(46) in tRNA + S-adenosyl-L-homocysteine [RHEA:42708]
